2-deoxy-D-ribose 1-phosphate degradation in Erinaceus europaeus

Class: Carbohydrate degradation. Proteins placed by automatic annotation (unreviewed entries).

Sub-pathway: D-glyceraldehyde 3-phosphate and acetaldehyde from 2-deoxy-alpha-D-ribose 1-phosphate
Step 2 of 2: deoxyribose-phosphate aldolase (EC 4.1.2.4). Genes: DERA (A0A1S3A112)
  2-deoxy-D-ribose 5-phosphate = D-glyceraldehyde 3-phosphate + acetaldehyde [RHEA:12821]
